Organism: Antarcticibacterium flavum JB01H24, genome GCF_006159205.1 (Bacteroidota); 2 of 37 orthologous groups of one pathway present.

- MltE, Lytic murein transglycosylase or regulatory protein (may contain LysM/invasin domain), includes type III secretion system proteins IagB/IpgF/YsaH (COG0741): FHG64_RS18615 (WP_139067789.1, 315 aa)
- YopM, Type III secretion system effector YopM, contains leucine-rich repeats (COG4886): FHG64_RS11070 (WP_139066460.1, 940 aa)
Not found in this genome: FlgN (COG3418), LcrH (COG6021), LcrQ (COG6030), SctA (COG6009), SctB (COG6010), SctD (COG6011), SctE (COG5613), SctF (COG6012), SctG (COG3126), SctI (COG6013), SctJ (COG4669), SctK (COG6014), SctL (COG1317), SctN (COG1157), SctO (COG6015), SctP (COG6016), SctQ (COG1886), SctR (COG4790), SctS (COG4794), SctT (COG4791), SctU (COG4792), SctV (COG4789), SctW (COG6017), SycN (COG6023), TyeA (COG6024), YlqH (COG2257), YopE (COG6025), YopH (COG5599), YopP (COG6026), YopR (COG6028), YopT (COG6029), YscB (COG6020), YscE (COG6019), YscG (COG6018), YscX (COG6022)

Pathway or system: Type III secretion system.
